Methane metabolism - Stenotrophomonas lactitubi
KEGG pathway slab00680
Organism: Stenotrophomonas lactitubi (Prokaryotes > Bacteria > other Gammaproteobacteria > Stenotrophomonas)
Projected from a reference pathway through KEGG orthologs, so not all of it need apply to this organism.
Only part of this genome's gene assignments is listed here.
Class: Metabolism > Energy metabolism

Serine biosynthesis, glycerate-3P => serine (module M00020, partly present)
(1) 3-Phospho-D-glycerate => 3-Phosphonooxypyruvate. 3-Phospho-D-glycerate + NAD+ <=> 3-Phosphonooxypyruvate + NADH + H+ (R01513, EC 1.1.1.95). Catalysed by D-3-phosphoglycerate dehydrogenase / 2-oxoglutarate reductase: serA (AB9L18_11215).
(2) 3-Phosphonooxypyruvate => O-Phospho-L-serine. O-Phospho-L-serine + 2-Oxoglutarate <=> 3-Phosphonooxypyruvate + L-Glutamate (R04173, EC 2.6.1.52). Catalysed by phosphoserine aminotransferase: serC (AB9L18_07760).
(3) O-Phospho-L-serine => L-Serine. Reaction R00582.

Further reactions
Glycine => L-Serine. 5,10-Methylenetetrahydrofolate + Glycine + H2O <=> Tetrahydrofolate + L-Serine (R00945, EC 2.1.2.1). Catalysed by glycine hydroxymethyltransferase: glyA (AB9L18_17355).
2-Phospho-D-glycerate <=> Phosphoenolpyruvate. 2-Phospho-D-glycerate <=> Phosphoenolpyruvate + H2O (R00658, EC 4.2.1.11). Catalysed by enolase 1/2/3: eno (AB9L18_12925).
Phosphoenolpyruvate => Oxaloacetate. Orthophosphate + Oxaloacetate <=> H2O + Phosphoenolpyruvate + CO2 (R00345, EC 4.1.1.31). Catalysed by phosphoenolpyruvate carboxylase: ppc (AB9L18_17045).
L-Serine => 5,10-Methylenetetrahydromethanopterin. L-Serine + 5,6,7,8-Tetrahydromethanopterin <=> 5,10-Methylenetetrahydromethanopterin + Glycine + H2O (R09099, EC 2.1.2.1). Catalysed by glycine hydroxymethyltransferase: glyA.
2-Phospho-D-glycerate <=> 3-Phospho-D-glycerate (R01518, EC 5.4.2.11). Catalysed by 2,3-bisphosphoglycerate-dependent phosphoglycerate mutase: gpmA (AB9L18_14260).
S-Formylglutathione => Formate. S-Formylglutathione + H2O <=> Formate + Glutathione (R00527, EC 3.1.2.12). Catalysed by S-formylglutathione hydrolase: fghA (AB9L18_03355).
